Phenylalanine biosynthesis I

Organism: Sorghum bicolor
Source: Plant Reactome R-SBI-1119389; GO: obsolete L-phenylalanine biosynthetic process from chorismate via phenylpyruvate (GO:0033585)

Inferred computationally, by protein orthology, from the curated rice pathway; names of forms and residue numbers follow that pathway's proteins.

Part of: Amino acid biosynthesis

Steps in order:

(1) chorismate mutase
Equation: CRSM [plastid stroma] → prephenate [cytosol]
Catalysed by: chorismate mutase [cytosol], chorismate mutase activity (EC 5.4.99.5)
Where:
  CRSM = chorismic acid
  prephenate = prephenic acid
  chorismate mutase = any of LOC8077626, LOC8079243, LOC8080609
Next: step 2

(2) prephenate dehydratase
Equation: prephenate → phenylpyruvate + H2O + CO2
Location: cytosol
Catalysed by: prephenate dehydratase, prephenate dehydratase activity (EC 4.2.1.51)
Where:
  phenylpyruvate = keto-phenylpyruvic acid
  prephenate dehydratase = any of LOC8059783, LOC8063180, LOC8081446, LOC8075256
Next: step 3

(3) aromatic amino acid transferase
Equation: phenylpyruvate + L-Glu → L-Phe + 2OG
Location: cytosol
Catalysed by: aminotransferase / tyrosine aminotransferase, aromatic-amino-acid:2-oxoglutarate transaminase activity (EC 2.6.1.57)
Where:
  L-Glu = L-glutamate(1-)
  L-Phe = L-phenylalanine zwitterion
  2OG = 2-oxoglutarate(2-)
  aminotransferase / tyrosine aminotransferase = any of LOC8078226, LOC8055490, Homologues of aminotransferase / tyrosine transaminase, LOC110435653
  Homologues of aminotransferase / tyrosine transaminase = any of LOC8059342, LOC8058608, LOC110435496
Leads on, in another pathway, to: Conversion of cytosolic phenylpyruvate into phenylacetaldehyde (in Phenylalanine degradation III); Phenylalanine ammonia-lyase (in Phenylpropanoid biosynthesis, initial reactions)

Genes (13): LOC110435496, LOC110435653, LOC8055490, LOC8058608, LOC8059342, LOC8059783, LOC8063180, LOC8075256, LOC8077626, LOC8078226, LOC8079243, LOC8080609, LOC8081446